# Cadherin signaling - Anastrepha obliqua (West Indian fruit fly)
KEGG pathway aoq04519
Organism: Anastrepha obliqua (West Indian fruit fly) (Eukaryotes > Animals > Insects > Diptera)
Derived from the reference map by orthology, which does not show that the pathway is active here.
Only part of this genome's gene assignments is listed here.

[Interactions and regulation (reference wiring, genes placed by orthology)]
- The complex of Abi + HSPC300 + Hem + Sra-1 activates Arpc5 group (Arpc5, Arpc4, Arpc3A, Arpc1, Arp3, Arp2, Arpc2).
- Arpc5 group activates 129236392 [ACTB_G1] group (129236392 [ACTB_G1], 129236840 [ACTB_G1], 129237415 [ACTB_G1], 129245919 [ACTB_G1], 129252958 [ACTB_G1]).
- wg/Wnt5/Wnt10 activates the complex of arr + fz2/fz/fz4.
- The complex of arr + fz2/fz/fz4 activates dsh.
- dsh inhibits the complex of sgg + Axn + Apc2.
- p120ctn activates Vav.
- p120ctn inhibits Rho1.
- Vav activates Cdc42 and Rac2/Mtl.
- Rho1 activates 129239599 [ROCK1].
- 129239599 [ROCK1] indirectly activates IKKbeta.
- IKKbeta activates 129246867 [NFKBIA]/129246870 [NFKBIA]/129246871 [NFKBIA] by phosphorylation.
- 129246867 [NFKBIA]/129246870 [NFKBIA]/129246871 [NFKBIA] dissociates from Rel.
- arm indirectly activates arm.
- arm dissociates from alpha-Cat.
- arm activates nej.
- alpha-Cat inhibits IKKbeta.
- sgg inhibits arm by phosphorylation.
- Axn activates the complex of sgg + Apc2 + 129238475 [CSNK1A].
- p120ctn activates RhoGAPp190.
- RhoGAPp190 inhibits Rho1.
- arm binds alpha-Cat.
- alpha-Cat binds jub, 129236392 [ACTB_G1] group and cno group (cno, pyd, Vinc, Actn).
- alpha-Cat activates the complex of kibra + Mer.
- jub indirectly activates the complex of scalloped + yki.
- jub inhibits the complex of wts + mats.
- The complex of wts + mats inhibits the complex of scalloped + yki by phosphorylation.
- cno group binds 129236392 [ACTB_G1] group.
- kibra activates the complex of wts + mats.
- Mer activates the complex of sav + hpo.
- The complex of sav + hpo activates wts by phosphorylation.
- Tao activates lic by phosphorylation.
- Egfr indirectly activates Ras64B/Ras85D.
- Dsor1 activates rl by phosphorylation.
- The complex of Abi + HSPC300 + Hem + Sra-1 activates Arpc5 group.
- 129236392 [ACTB_G1] group indirectly activates Rdl/129242491 [GABRA].
- Sur-8 activates Ras64B/Ras85D.
- Cad99C binds 129248998 [TMIE].
- Sans/129237314 [USH1C] binds ck.
- wg/Wnt5/Wnt10 activates the complex of arr + fz2/fz/fz4.
- The complex of arr + fz2/fz/fz4 indirectly activates arm.
- arm activates nej.
- ds binds ft.
- ft binds sdt and Gug.
- stan binds the complex of stan + Vang.
- kug binds Gug, Abi group (Abi, Hem, Sra-1, HSPC300) and ena.
- Vang activates pk.
- Wnt5 activates the complex of stan + fz2/fz/fz4.
- The complex of stan + fz2/fz/fz4 activates the complex of dsh + dgo.
- The complex of dsh + dgo activates DAAM.
- The complex of dsh + dgo indirectly activates Rac2/Mtl.
- DAAM dissociates from Rho1.
- Rho1 indirectly activates bsk.
- Rac2/Mtl indirectly activates bsk.

[Genes]
- Wnt5 (129244151): wingless-type MMTV integration site family, member 5 [K00444]
- Wnt10 (129248797): wingless-type MMTV integration site family, member 10 [K01357]
- Apc2 (129236275): adenomatosis polyposis coli protein [K02085]
- arm (129237045): catenin beta 1 [K02105]
- Axn (129246000): axin 1 [K02157]
- dsh (129238728): segment polarity protein dishevelled [K02353]
- fz4 (129238593): frizzled 4 [K02354]
- fz2 (129241536): frizzled 5/8 [K02375]
- fz (129242141): frizzled 1/7 [K02432]
- Rel (129248369): nuclear factor NF-kappa-B p105 subunit [K02580]
- arr (129244276): low density lipoprotein receptor-related protein 5/6 [K03068]
- sgg (129239040): glycogen synthase kinase 3 beta [K03083; EC 2.7.11.26]
- wg (129246905): wingless-type MMTV integration site family, member 1 [K03209]
- Egfr (129243729): epidermal growth factor receptor [K04361; EC 2.7.10.1]
- Cad96Ca (129244490): fibroblast growth factor receptor 1 [K04362; EC 2.7.10.1]
- Dsor1 (129237218): mitogen-activated protein kinase kinase 1 [K04368; EC 2.7.12.2]
- rl (129249473): mitogen-activated protein kinase 1/3 [K04371; EC 2.7.11.24]
- Rac2 (129241462): ras-related protein Rac1 [K04392]
- Mtl (129252886): ras-related C3 botulinum toxin substrate 1 [K04392]
- Cdc42 (129237013): cell division control protein 42 [K04393]
- hpo (129243701): serine/threonine kinase 3 [K04412]
- Tao (129239704): thousand and one amino acid protein kinase [K04429; EC 2.7.11.1]
- lic (129237655): mitogen-activated protein kinase kinase 3 [K04432; EC 2.7.12.2]
- bsk (129247772): mitogen-activated protein kinase 8/9/10 (c-Jun N-terminal kinase) [K04440; EC 2.7.11.24]
- nej (129238634): histone acetyltransferase p300 isoform X1 [K04498; EC 2.3.1.48]
- Psn (129242354): presenilin 1 [K04505; EC 3.4.23.-]
- Vang (129245569): vang-like [K04510]
- pk (129245286): prickle [K04511]
- DAAM (129237508): dishevelled associated activator of morphogenesis [K04512]
- Rho1 (129245092): Ras homolog gene family, member A [K04513]
- 129239599: Rho-associated protein kinase 1 [K04514; EC 2.7.11.39]
- stan (129244114): cadherin EGF LAG seven-pass G-type receptor 1 [K04600]
- 129238671: frizzled [K04690]
- 129246867: NF-kappa-B inhibitor cactus-like [K04734]
- 129246870: NF-kappa-B inhibitor cactus-like [K04734]
- 129246871: NF-kappa-B inhibitor cactus-like [K04734]
- 129236393: insulin-like growth factor 1 receptor [K05087; EC 2.7.10.1]
- dnt (129247617): tyrosine-protein kinase Dnt [K05128; EC 2.7.10.1]
- drl (129248708): tyrosine-protein kinase Drl [K05128; EC 2.7.10.1]
- 129242491: gamma-aminobutyric acid receptor subunit alpha [K05175]
- Rdl (129240570): gamma-aminobutyric acid receptor subunit beta [K05181]
- Gug (129242668): arginine-glutamic acid dipeptide repeats protein [K05628]
- alpha-Cat (129244724): catenin alpha [K05691]
- 129236392: actin, indirect flight muscle [K05692]
- 129236840: actin-5, muscle-specific [K05692]
- 129237415: actin, cytoplasmic A3a [K05692]
- 129245919: actin-2, muscle-specific [K05692]
- 129252958: actin-3, muscle-specific [K05692]
- Actn (129239122): actinin alpha 1/4 [K05699]
- Vinc (129237038): vinculin [K05700]
- pyd (129252928): tight junction protein 1 [K05701]
- cno (129236227): afadin [K05702]
- Fak (129246105): focal adhesion kinase 1 [K05725; EC 2.7.10.2]
- Vav (129236954): guanine nucleotide exchange factor VAV [K05730]
- RhoGAPp190 (129237140): glucocorticoid receptor DNA-binding factor 1 [K05732]
- ena (129243434): enabled [K05746]
- Sra-1 (129239088): cytoplasmic FMR1 interacting protein [K05749]
- Hem (129240820): NCK-associated protein 1 [K05750]
- Abi (129253108): abl interactor 2 [K05751]
- HSPC300 (129246144): chromosome 3 open reading frame 10 [K05752]
- Arpc5 (129249125): actin related protein 2/3 complex, subunit 5 [K05754]
- Arpc4 (129248142): actin related protein 2/3 complex, subunit 4 [K05755]
- Arpc3A (129241593): actin related protein 2/3 complex, subunit 3 [K05756]
- Arpc1 (129248400): actin related protein 2/3 complex, subunit 1A/1B [K05757]
- Arpc2 (129248997): actin related protein 2/3 complex, subunit 2 [K05758]
- sdt (129239676): MAGUK p55 subfamily member 5 [K06091]
- pen-2 (129245929): presenilin enhancer 2 [K06170]
- Nct (129239768): nicastrin [K06171]
- aph-1 (129247830): gamma-secretase subunit APH-1 [K06172]
- 14-3-3epsilon (129245644): 14-3-3 protein epsilon [K06630]
- mats (129253155): MOB kinase activator 1 [K06685]
- IKKbeta (129235956): inhibitor of nuclear factor kappa-B kinase subunit beta [K07209; EC 2.7.11.10]
- Ras85D (129247017): GTPase KRas [K07827]
- Ras64B (129241308): Ras-related protein R-Ras2 [K07830]
- wts (129235649): serine/threonine-protein kinase LATS1/2 [K08791; EC 2.7.11.1]
- 129238475: casein kinase 1, alpha [K08957; EC 2.7.11.1]
- scalloped (129237033): transcriptional enhancer factor [K09448]
- ck (129249090): myosin VIIa [K10359]
- 14-3-3zeta (129245676): 14-3-3 protein beta/theta/zeta [K16197]
- Cad99C (129236030): protocadherin-15 [K16500]
- kug (129241866): protocadherin Fat 1/3 [K16506]
- ds (129248801): protocadherin-16/23 [K16507]
- ft (129248860): protocadherin Fat 4 [K16669]
- jub (129239564): LIM domain-containing protein [K16682]
- Mer (129237008): merlin [K16684]
- kibra (129239731): protein KIBRA [K16685]
- sav (129236437): scaffold protein salvador [K16686]
- yki (129246336): transcriptional coactivator YAP1 [K16687]
- Arp2 (129238517): actin-related protein 2 [K17260]
- Arp3 (129242931): actin-related protein 3 [K18584]
- Sur-8 (129243389): leucine-rich repeat protein SHOC2 [K19613]
- dgo (129246126): ankyrin repeat domain-containing protein 6 [K21435]
- 129237314: harmonin [K21877]
- Sans (129243922): Usher syndrome type-1G protein [K21878]
- p120ctn (129243834): catenin delta-2 [K23491]
- 129248998: transmembrane inner ear expressed protein [K23907]
